MapMan bin: Redox homeostasis > thiol-based redox regulation > thioredoxin reductase activities > NADPH-dependent thioredoxin reductase
Species: Malus domestica
Database: MapMan bin assignment (PLAZA 5.0)
Identifier: 10.4.1.1
Parent bin: Redox homeostasis > thiol-based redox regulation > thioredoxin reductase activities

Genes assigned to this bin (5):
- MD15G1227600
- MD12G1076500
- MD02G1108200
- MD00G1191800
- MD02G1108300
